Carotenoid biosynthesis - Minwuia sp. contig_746
KEGG pathway minw00906
Organism: Minwuia sp. contig_746 (Prokaryotes > Bacteria > Alphaproteobacteria > Minwuia)
Derived from the reference map by orthology, which does not show that the pathway is active here.
Only part of this genome's gene assignments is listed here.
Class: Metabolism > Metabolism of terpenoids and polyketides

Reactions:
1-Hydroxy-1,2-dihydrolycopene => 3,4-Dehydrorhodopin. 1-Hydroxy-1,2-dihydrolycopene + Acceptor <=> 3,4-Dehydrorhodopin + Reduced acceptor (R07520, EC 1.3.99.27). Catalysed by 1-hydroxycarotenoid 3,4-desaturase: crtD (ACMVY4_10945).
Rhodovibrin <=> Hydroxyspirilloxanthin (R07523, EC 1.3.99.27). Catalysed by 1-hydroxycarotenoid 3,4-desaturase: crtD.
Chloroxanthin <=> Demethylspheroidene (R07534, EC 1.3.99.27). Catalysed by 1-hydroxycarotenoid 3,4-desaturase: crtD.
1'-Hydroxy-gamma-carotene <=> 1'-Hydroxytorulene (R07517, EC 1.14.99.-). Catalysed by 1-hydroxycarotenoid 3,4-desaturase: crtD.

Modules complete in this genome:
Spirilloxanthin biosynthesis, bacteria, lycopene => spirilloxanthin (M01039)
